CMP-3-deoxy-D-manno-octulosonate biosynthesis in Marinifilum flexuosum

Class: Nucleotide-sugar biosynthesis. Proteins placed by automatic annotation (unreviewed entries).

Sub-pathway: CMP-3-deoxy-D-manno-octulosonate from 3-deoxy-D-manno-octulosonate and CTP
Step 1 of 1: 3-deoxy-manno-octulosonate cytidylyltransferase (EC 2.7.7.38). Genes: kdsB (BXY64_4108, A0A419WKY7)
  3-deoxy-alpha-D-manno-oct-2-ulosonate + CTP = CMP-3-deoxy-beta-D-manno-octulosonate + diphosphate [RHEA:23448]
